A KEGG organism pathway
Organism: Campylobacter hominis (Prokaryotes > Bacteria > Campylobacterota > Campylobacter)
Projected from a reference pathway through KEGG orthologs, so not all of it need apply to this organism.

## Reaction sequence 1 (genes listed for only part of it)
1. D-Glyceraldehyde 3-phosphate + Pyruvate <=> 1-Deoxy-D-xylulose 5-phosphate. Pyruvate + D-Glyceraldehyde 3-phosphate <=> 1-Deoxy-D-xylulose 5-phosphate + CO2 (R05636, EC 2.2.1.7). Catalysed by 1-deoxy-D-xylulose-5-phosphate synthase: dxs (CHAB381_1297).
2. 1-Deoxy-D-xylulose 5-phosphate => 2-C-Methyl-D-erythritol 4-phosphate. 2-C-Methyl-D-erythritol 4-phosphate + NADP+ <=> 1-Deoxy-D-xylulose 5-phosphate + NADPH + H+ (R05688, EC 1.1.1.267). Catalysed by 1-deoxy-D-xylulose-5-phosphate reductoisomerase: dxr (CHAB381_0121).
3. 2-C-Methyl-D-erythritol 4-phosphate => 4-(Cytidine 5'-diphospho)-2-C-methyl-D-erythritol. 2-C-Methyl-D-erythritol 4-phosphate + CTP <=> 4-(Cytidine 5'-diphospho)-2-C-methyl-D-erythritol + Diphosphate (R05633, EC 2.7.7.60). Catalysed by 2-C-methyl-D-erythritol 4-phosphate cytidylyltransferase / 2-C-methyl-D-erythritol 2,4-cyclodiphosphate synthase: CHAB381_0932.
4. 4-(Cytidine 5'-diphospho)-2-C-methyl-D-erythritol => 2-Phospho-4-(cytidine 5'-diphospho)-2-C-methyl-D-erythritol. 4-(Cytidine 5'-diphospho)-2-C-methyl-D-erythritol + ATP <=> 2-Phospho-4-(cytidine 5'-diphospho)-2-C-methyl-D-erythritol + ADP (R05634, EC 2.7.1.148). Catalysed by 4-diphosphocytidyl-2-C-methyl-D-erythritol kinase: CHAB381_1110.
5. 2-Phospho-4-(cytidine 5'-diphospho)-2-C-methyl-D-erythritol => 2-C-Methyl-D-erythritol 2,4-cyclodiphosphate. 2-Phospho-4-(cytidine 5'-diphospho)-2-C-methyl-D-erythritol <=> 2-C-Methyl-D-erythritol 2,4-cyclodiphosphate + CMP (R05637, EC 4.6.1.12). Catalysed by 2-C-methyl-D-erythritol 4-phosphate cytidylyltransferase / 2-C-methyl-D-erythritol 2,4-cyclodiphosphate synthase: CHAB381_0932.
6. 2-C-Methyl-D-erythritol 2,4-cyclodiphosphate => 1-Hydroxy-2-methyl-2-butenyl 4-diphosphate. 2-C-Methyl-D-erythritol 2,4-cyclodiphosphate + 2 Reduced ferredoxin <=> 1-Hydroxy-2-methyl-2-butenyl 4-diphosphate + H2O + 2 Oxidized ferredoxin (R08689, EC 1.17.7.1). Catalysed by (E)-4-hydroxy-3-methylbut-2-enyl-diphosphate synthase: ispG (CHAB381_0996). Alternatively: 1-Hydroxy-2-methyl-2-butenyl 4-diphosphate + H2O + Oxidized flavodoxin <=> 2-C-Methyl-D-erythritol 2,4-cyclodiphosphate + Reduced flavodoxin (R10859, EC 1.17.7.3). Catalysed by (E)-4-hydroxy-3-methylbut-2-enyl-diphosphate synthase: ispG.
7. 1-Hydroxy-2-methyl-2-butenyl 4-diphosphate => Isopentenyl diphosphate. 1-Hydroxy-2-methyl-2-butenyl 4-diphosphate + 2 Reduced ferredoxin + 2 H+ <=> Isopentenyl diphosphate + 2 Oxidized ferredoxin + H2O (R05884, EC 1.17.7.4). Catalysed by 4-hydroxy-3-methylbut-2-en-1-yl diphosphate reductase: ispH (CHAB381_0483).
8. Isopentenyl diphosphate <=> Dimethylallyl diphosphate. Reaction R01123. No gene is listed for this step.

## Reaction sequence 2
1. Dimethylallyl diphosphate + Isopentenyl diphosphate => Geranyl diphosphate. Dimethylallyl diphosphate + Isopentenyl diphosphate <=> Diphosphate + Geranyl diphosphate (R01658, EC 2.5.1.1). Catalysed by geranylgeranyl diphosphate synthase, type II: CHAB381_0201.
2. Geranyl diphosphate + Isopentenyl diphosphate => trans,trans-Farnesyl diphosphate. Geranyl diphosphate + Isopentenyl diphosphate <=> Diphosphate + trans,trans-Farnesyl diphosphate (R02003, EC 2.5.1.10). Catalysed by geranylgeranyl diphosphate synthase, type II: CHAB381_0201.
3. trans,trans-Farnesyl diphosphate + Isopentenyl diphosphate => Geranylgeranyl diphosphate. trans,trans-Farnesyl diphosphate + Isopentenyl diphosphate <=> Diphosphate + Geranylgeranyl diphosphate (R02061, EC 2.5.1.29). Catalysed by geranylgeranyl diphosphate synthase, type II: CHAB381_0201.

## Further reactions
trans-Anhydromevalonate 5-phosphate => Isopentenyl phosphate. trans-Anhydromevalonate 5-phosphate <=> Isopentenyl phosphate + CO2 (R12895, EC 4.1.1.126). Catalysed by flavin prenyltransferase: CHAB381_0922.
1-Hydroxy-2-methyl-2-butenyl 4-diphosphate => Dimethylallyl diphosphate. Dimethylallyl diphosphate + 2 Oxidized ferredoxin + H2O <=> 1-Hydroxy-2-methyl-2-butenyl 4-diphosphate + 2 Reduced ferredoxin + 2 H+ (R08210, EC 1.17.7.4). Catalysed by 4-hydroxy-3-methylbut-2-en-1-yl diphosphate reductase: ispH.
trans,trans-Farnesyl diphosphate => di-trans,poly-cis-Undecaprenyl diphosphate. trans,trans-Farnesyl diphosphate + 8 Isopentenyl diphosphate <=> di-trans,poly-cis-Undecaprenyl diphosphate + 8 Diphosphate (R06447, EC 2.5.1.31). Catalysed by undecaprenyl diphosphate synthase: uppS (CHAB381_0970).
trans,trans-Farnesyl diphosphate => all-trans-Octaprenyl diphosphate. trans,trans-Farnesyl diphosphate + 5 Isopentenyl diphosphate <=> all-trans-Octaprenyl diphosphate + 5 Diphosphate (R09248, EC 2.5.1.90). Catalysed by octaprenyl-diphosphate synthase: CHAB381_0895.

Name of this pathway: Terpenoid backbone biosynthesis - Campylobacter hominis
KEGG pathway cha00900
Class: Metabolism > Metabolism of terpenoids and polyketides

Terpenoids, also known as isoprenoids, are a large class of natural products consisting of isoprene (C5) units. There are two biosynthetic pathways, the mevalonate pathway and the non-mevalonate pathway or the MEP/DOXP pathway, for the terpenoid building blocks: isopentenyl diphosphate (IPP) and dimethylallyl diphosphate (DMAPP). The action of prenyltransferases then generates higher-order building blocks: geranyl diphosphate (GPP), farsenyl diphosphate (FPP), and geranylgeranyl diphosphate (GGPP), which are the precursors of monoterpenoids (C10), sesquiterpenoids (C15), and diterpenoids (C20), respectively. Condensation of these building blocks gives rise to the precursors of sterols (C30) and carotenoids (C40). The MEP/DOXP pathway is absent in higher animals and fungi, but in green plants the MEP/DOXP and mevalonate pathways co-exist in separate cellular compartments. The MEP/DOXP pathway, operating in the plastids, is responsible for the formation of essential oil monoterpenes and linalyl acetate, some sesquiterpenes, diterpenes, and carotenoids and phytol. The mevalonate pathway, operating in the cytosol, gives rise to triterpenes, sterols, and most sesquiterpenes.
